Organism: Salinibacillus xinjiangensis. Proteins placed by automatic annotation (unreviewed entries).

Member: aldose 1-epimerase (EC 5.1.3.3). Genes: GH754_14535 (A0A6G1X9P5)
  alpha-D-glucose = beta-D-glucose [RHEA:10264]

Pathway: hexose metabolism (carbohydrate metabolism) in Salinibacillus xinjiangensis.
